Pathway: Aminoacyl-tRNA biosynthesis - Pseudomonas nunensis
KEGG pathway pnb00970
Organism: Pseudomonas nunensis (Prokaryotes > Bacteria > other Gammaproteobacteria > Pseudomonas)
The steps and any description are KEGG's general ones. This genome's genes are matched to them by orthology.
Only part of this genome's gene assignments is listed here.
Class: Genetic Information Processing > Translation

Reactions:
- L-Tyrosine => L-Tyrosyl-tRNA(Tyr). ATP + L-Tyrosine + tRNA(Tyr) <=> AMP + Diphosphate + L-Tyrosyl-tRNA(Tyr) (R02918, EC 6.1.1.1). Catalysed by tyrosyl-tRNA synthetase: tyrS (NK667_30605).
- L-Alanine => L-Alanyl-tRNA. ATP + L-Alanine + tRNA(Ala) <=> AMP + Diphosphate + L-Alanyl-tRNA (R03038, EC 6.1.1.7). Catalysed by alanyl-tRNA synthetase: alaS (NK667_02930).
- L-Arginine => L-Arginyl-tRNA(Arg). ATP + L-Arginine + tRNA(Arg) <=> AMP + Diphosphate + L-Arginyl-tRNA(Arg) (R03646, EC 6.1.1.19). Catalysed by arginyl-tRNA synthetase: argS (NK667_25185).
- L-Asparaginyl-tRNA(Asn) => L-Aspartyl-tRNA(Asn). L-Asparaginyl-tRNA(Asn) + L-Glutamate + Orthophosphate + ADP <=> L-Aspartyl-tRNA(Asn) + L-Glutamine + ATP + H2O (R04212, EC 6.3.5.6). Catalysed by aspartyl-tRNA(Asn)/glutamyl-tRNA(Gln) amidotransferase subunit A: gatA (NK667_22955); aspartyl-tRNA(Asn)/glutamyl-tRNA(Gln) amidotransferase subunit B: gatB (NK667_22960); aspartyl-tRNA(Asn)/glutamyl-tRNA(Gln) amidotransferase subunit C: gatC (NK667_22950).
- L-Cysteine => L-Cysteinyl-tRNA(Cys). ATP + L-Cysteine + tRNA(Cys) <=> AMP + Diphosphate + L-Cysteinyl-tRNA(Cys) (R03650, EC 6.1.1.16). Catalysed by cysteinyl-tRNA synthetase: cysS (NK667_06520).
- L-Glutamine => Glutaminyl-tRNA. ATP + L-Glutamine + tRNA(Gln) <=> AMP + Diphosphate + Glutaminyl-tRNA (R03652, EC 6.1.1.18). Catalysed by glutaminyl-tRNA synthetase: NK667_06515.
- Glutaminyl-tRNA => L-Glutamyl-tRNA(Gln). Glutaminyl-tRNA + L-Glutamate + Orthophosphate + ADP <=> L-Glutamyl-tRNA(Gln) + L-Glutamine + ATP + H2O (R03905, EC 6.3.5.7). Catalysed by aspartyl-tRNA(Asn)/glutamyl-tRNA(Gln) amidotransferase subunit A: gatA; aspartyl-tRNA(Asn)/glutamyl-tRNA(Gln) amidotransferase subunit B: gatB; aspartyl-tRNA(Asn)/glutamyl-tRNA(Gln) amidotransferase subunit C: gatC.
- Glycine => Glycyl-tRNA(Gly). ATP + Glycine + tRNA(Gly) <=> AMP + Diphosphate + Glycyl-tRNA(Gly) (R03654, EC 6.1.1.14). Catalysed by glycyl-tRNA synthetase alpha chain: glyQ (NK667_27185); glycyl-tRNA synthetase beta chain: glyS (NK667_27190).
- L-Histidine => L-Histidyl-tRNA(His). ATP + L-Histidine + tRNA(His) <=> AMP + Diphosphate + L-Histidyl-tRNA(His) (R03655, EC 6.1.1.21). Catalysed by histidyl-tRNA synthetase: hisS (NK667_01170).
- L-Isoleucine => L-Isoleucyl-tRNA(Ile). ATP + L-Isoleucine + tRNA(Ile) <=> AMP + Diphosphate + L-Isoleucyl-tRNA(Ile) (R03656, EC 6.1.1.5). Catalysed by isoleucyl-tRNA synthetase: ileS (NK667_32150).
- L-Leucine => L-Leucyl-tRNA. ATP + L-Leucine + tRNA(Leu) <=> AMP + Diphosphate + L-Leucyl-tRNA (R03657, EC 6.1.1.4). Catalysed by leucyl-tRNA synthetase: leuS (NK667_31590).
- L-Lysine => L-Lysyl-tRNA. ATP + L-Lysine + tRNA(Lys) <=> AMP + Diphosphate + L-Lysyl-tRNA (R03658, EC 6.1.1.6). Catalysed by lysyl-tRNA synthetase, class II: lysS (NK667_21820).
- L-Methionine => L-Methionyl-tRNA. ATP + L-Methionine + tRNA(Met) <=> AMP + Diphosphate + L-Methionyl-tRNA (R03659, EC 6.1.1.10). Catalysed by methionyl-tRNA synthetase: metG (NK667_01720).
- L-Methionyl-tRNA + 10-Formyltetrahydrofolate <=> Tetrahydrofolate + N-Formylmethionyl-tRNA (R03940, EC 2.1.2.9). Catalysed by methionyl-tRNA formyltransferase: fmt (NK667_27150).
- L-Phenylalanine => L-Phenylalanyl-tRNA(Phe). ATP + L-Phenylalanine + tRNA(Phe) <=> AMP + Diphosphate + L-Phenylalanyl-tRNA(Phe) (R03660, EC 6.1.1.20). Catalysed by phenylalanyl-tRNA synthetase alpha chain: pheS (NK667_16345); phenylalanyl-tRNA synthetase beta chain: pheT (NK667_16340).
- L-Proline => L-Prolyl-tRNA(Pro). ATP + L-Proline + tRNA(Pro) <=> AMP + Diphosphate + L-Prolyl-tRNA(Pro) (R03661, EC 6.1.1.15). Catalysed by prolyl-tRNA synthetase: NK667_21130.
- L-Serine => L-Seryl-tRNA(Ser). ATP + L-Serine + tRNA(Ser) <=> AMP + Diphosphate + L-Seryl-tRNA(Ser) (R03662, EC 6.1.1.11). Catalysed by seryl-tRNA synthetase: serS (NK667_06735).
- L-Threonine => L-Threonyl-tRNA(Thr). ATP + L-Threonine + tRNA(Thr) <=> AMP + Diphosphate + L-Threonyl-tRNA(Thr) (R03663, EC 6.1.1.3). Catalysed by threonyl-tRNA synthetase: thrS (NK667_16365).
- L-Aspartate => L-Aspartyl-tRNA(Asp). tRNA(Asp) + L-Aspartate + ATP <=> L-Aspartyl-tRNA(Asp) + Diphosphate + AMP (R05577, EC 6.1.1.12). Catalysed by aspartyl-tRNA synthetase: aspS (NK667_02215).
- L-Glutamate => L-Glutamyl-tRNA(Glu). tRNA(Glu) + L-Glutamate + ATP <=> L-Glutamyl-tRNA(Glu) + Diphosphate + AMP (R05578, EC 6.1.1.17). Catalysed by glutamyl-tRNA synthetase: gltX (NK667_16865).
- L-Serine => L-Seryl-tRNA(Sec). ATP + L-Serine + tRNA(Sec) <=> AMP + Diphosphate + L-Seryl-tRNA(Sec) (R08218, EC 6.1.1.11). Catalysed by seryl-tRNA synthetase: serS.
- L-Seryl-tRNA(Sec) => L-Selenocysteinyl-tRNA(Sec). L-Seryl-tRNA(Sec) + Selenophosphoric acid <=> L-Selenocysteinyl-tRNA(Sec) + Orthophosphate (R08219, EC 2.9.1.1). Catalysed by L-seryl-tRNA(Ser) seleniumtransferase: selA (NK667_11230).

Other genes on the map:
- NK667_32245: tRNA-Asn [K14220]
- NK667_16695: tRNA-Asp [K14221]
- NK667_16845: tRNA-Glu [K14224]
- NK667_05195: tRNA-Ile [K14227]
- NK667_25580: tRNA-Phe [K14231]
- NK667_30650: tRNA-Tyr [K14236]
